# 8 > 1 > 4 > 3

Organism: Solanum tuberosum
Source: MapMan bin assignment (Mercator4 v7, UniTato)

Genes assigned to this bin (12):
- Soltu.DM.04G019820
- Soltu.DM.04G026280
- Soltu.DM.05G019230
- Soltu.DM.07G013460
- Soltu.DM.12G016790
- Soltu.DM.12G024170
- Soltu.DM.12G024180
- Soltu.DM.12G024220
- Soltu.DM.12G024230
- Soltu.DM.12G024260
- Soltu.DM.12G024270
- Soltu.DM.12G024280

Identifier: 8.1.4.3
Parent bin: Secondary metabolism > terpenoid biosynthesis > terpene biosynthesis
